Pathway: Vitamin B6 metabolism - Gloeobacter violaceus
KEGG pathway gvi00750
Organism: Gloeobacter violaceus (Prokaryotes > Bacteria > Cyanobacteriota > Gloeobacter)
The steps and any description are KEGG's general ones. This genome's genes are matched to them by orthology.
Class: Metabolism > Metabolism of cofactors and vitamins

## Reactions
- 3-Amino-2-oxopropyl phosphate => Pyridoxine phosphate. 3-Amino-2-oxopropyl phosphate + 1-Deoxy-D-xylulose 5-phosphate <=> Pyridoxine phosphate + Orthophosphate + 2 H2O (R05838, EC 2.6.99.2). Catalysed by pyridoxine 5-phosphate synthase: pdxJ (gll0103).
- O-Phospho-4-hydroxy-L-threonine => 4-Hydroxy-L-threonine. O-Phospho-4-hydroxy-L-threonine + H2O <=> 4-Hydroxy-L-threonine + Orthophosphate (R05086, EC 4.2.3.1). Catalysed by threonine synthase: thrC (gll1463), thrC (gll2062), thrC (gll2362).
